D-tagatose 6-phosphate degradation in Mediterraneibacter butyricigenes

Class: Carbohydrate metabolism. Proteins placed by automatic annotation (unreviewed entries).

Sub-pathway: D-glyceraldehyde 3-phosphate and glycerone phosphate from D-tagatose 6-phosphate
Step 1 of 2: tagatose-6-phosphate kinase (EC 2.7.1.144). Genes: fruK (KGMB01110_08670, A0A391NZ10)
  D-tagatofuranose 6-phosphate + ATP = D-tagatofuranose 1,6-bisphosphate + ADP + H(+) [RHEA:12420]
